One subsystem of KBase model GCF_001185205.1, a genome-scale metabolic model of Devosia sp. H5989: 16 reactions and 26 genes.
The model file names no subsystems; reactions are grouped by the subsystem or pathway that their identifiers have in BiGG, VMH, KEGG or MetaCyc, so a group may be only a fragment of its pathway.

1. N-Acetylneuraminate pyruvate-lyase (N-acetyl-D-mannosamine-forming), EC 2.7.1.59, 4.1.3.3, 4.2.1.66
   Neu5Ac ⇌ Pyruvate + N-Acetyl-D-mannosamine  (cytosol)
   Genes: XM25_RS05285
   KEGG R01811

2. ATP:N-acyl-D-mannosamine 6-phosphotransferase, EC 2.7.1.60
   ATP + N-Acetyl-D-mannosamine ⇌ ADP + H+ + N-Acetylmannosamine 6-phosphate  (cytosol)
   Genes: XM25_RS19320
   KEGG R02705

3. N-Acetyl-D-glucosamine 6-phosphate 2-epimerase, EC 5.1.3.9
   N-Acetyl-D-glucosamine 6-phosphate ⇌ N-Acetylmannosamine 6-phosphate  (cytosol)
   Genes: XM25_RS08845 and XM25_RS03925 and XM25_RS02365
   KEGG R02087

4. N-acetyl-D-glucosamine 2-epimerase, EC 2.7.1.59, 5.1.3.8
   N-Acetyl-D-glucosamine ⇌ N-Acetyl-D-mannosamine  (cytosol)
   Genes: XM25_RS13225
   KEGG R01207

5. N-Acetyl-D-glucosamine-6-phosphate amidohydrolase, EC 3.5.1.25
   H2O + N-Acetyl-D-glucosamine 6-phosphate ⇌ Acetate + D-Glucosamine phosphate  (cytosol)
   Genes: XM25_RS05395 and XM25_RS05200 and XM25_RS03770
   KEGG R02059

6. D-glucosamine-6-phosphate aminohydrolase (ketol isomerizing), EC 3.5.99.6
   H2O + D-Glucosamine phosphate → NH3 + D-fructose-6-phosphate  (cytosol)
   Genes: XM25_RS03760 or XM25_RS05390
   KEGG R00765

7. D-Glucosamine 1-phosphate 1,6-phosphomutase, EC 5.4.2.10
   D-Glucosamine1-phosphate ⇌ D-Glucosamine phosphate  (cytosol)
   Genes: XM25_RS14190
   KEGG R02060

8. UDP-6-sulfo-6-deoxyglucose sulfohydrolase, EC 3.13.1.1
   UDP-glucose + Sulfite ⇌ H2O + UDP-6-sulfoquinovose  (cytosol)
   Genes: XM25_RS06245
   KEGG R05775

9. UDP-N-acetylmuramate:NADP+ oxidoreductase, EC 1.1.1.158, 1.3.1.98
   NADP + UDP-MurNAc ⇌ NADPH + H+ + UDP-N-acetylglucosamine enolpyruvate  (cytosol)
   Genes: XM25_RS08640
   KEGG R03192

10. Phosphoenolpyruvate:UDP-N-acetyl-D-glucosamine 1-carboxyvinyl-transferase, EC 2.5.1.7
   UDP-N-acetylglucosamine + Phosphoenolpyruvate ⇌ Phosphate + UDP-N-acetylglucosamine enolpyruvate  (cytosol)
   Genes: XM25_RS00130
   KEGG R00660

11. chitobiose N-acetylglucosaminohydrolase, EC 3.2.1.52
   H2O + Chitobiose → 2 N-Acetyl-D-glucosamine  (cytosol)
   Genes: XM25_RS17915 and XM25_RS10610 and XM25_RS21375 and XM25_RS03370
   KEGG R00022

12. Acetyl-CoA:D-glucosamine-1-phosphate N-acetyltransferase, EC 2.3.1.157
   Acetyl-CoA + D-Glucosamine1-phosphate → CoA + H+ + N-Acetyl-D-glucosamine1-phosphate  (cytosol)
   Genes: XM25_RS06800 and XM25_RS20750
   KEGG R05332

13. UTP:N-acetyl-alpha-D-glucosamine-1-phosphate uridylyltransferase, EC 2.7.7.23
   UTP + N-Acetyl-D-glucosamine1-phosphate ⇌ PPi + UDP-N-acetylglucosamine  (cytosol)
   Genes: XM25_RS06800 and XM25_RS20750
   KEGG R00416

14. UDP-N-acetyl-D-glucosamine 2-epimerase, EC 3.2.1.183, 5.1.3.14
   H2O + UDP-N-acetylglucosamine → UDP + N-Acetyl-D-mannosamine  (cytosol)
   Genes: XM25_RS18655
   KEGG R00414

15. UDP-N-acetyl-D-glucosamine 4-epimerase, EC 5.1.3.2, 5.1.3.7
   UDP-N-acetylglucosamine ⇌ UDP-N-acetyl-D-galactosamine  (cytosol)
   Genes: XM25_RS05805 and XM25_RS02495 and XM25_RS14670 and XM25_RS20770
   KEGG R00418

16. UDP-N-acetyl-D-glucosamine 2-epimerase, EC 5.1.3.14
   UDP-N-acetylglucosamine ⇌ UDP-N-acetyl-D-mannosamine  (cytosol)
   Genes: XM25_RS18655
   KEGG R00420

Genes: XM25_RS05285, XM25_RS18655, XM25_RS05805, XM25_RS02495, XM25_RS14670, XM25_RS20770, XM25_RS05395, XM25_RS05200, XM25_RS03770, XM25_RS19320, XM25_RS03760, XM25_RS05390, XM25_RS08845, XM25_RS03925, XM25_RS02365, XM25_RS06245, XM25_RS08640, XM25_RS00130, XM25_RS17915, XM25_RS10610, XM25_RS21375, XM25_RS03370, XM25_RS06800, XM25_RS20750, XM25_RS13225, XM25_RS14190

Subsystem: Amino sugar and nucleotide sugar metabolism